AGORA2 Acinetobacter pittii IEC338SC: Others
Organism: Acinetobacter pittii IEC338SC
4 reactions and 8 genes.

1. Malonate decarboxylase (MALDC), EC 4.1.1.89
   Malonate + H+ → Acetate + CO2  (cytosol)
   Genes: unknown gene and Acinetobacter_pittii_IEC338SC__.RAST.CDS.1945 and Acinetobacter_pittii_IEC338SC__.RAST.CDS.1946 and unknown genes and Acinetobacter_pittii_IEC338SC__.RAST.CDS.1942 and Acinetobacter_pittii_IEC338SC__.RAST.CDS.1944
   MetaNetX MNXR8903

2. NADPH protein-disulfide oxidoreductase (PRODTHLOX)
   NADP+ + Protein dithiol ⇌ H+ + NADPH + Protein disulfide  (cytosol)
   Genes: Acinetobacter_pittii_IEC338SC__.RAST.CDS.131
   MetaNetX MNXR7442

3. Tricarballylate oxidase (TCBO)
   Ubiquinone-8 + Tricarballylate → cis-Aconitate + Ubiquinol-8  (cytosol)
   Genes: Acinetobacter_pittii_IEC338SC__.RAST.CDS.1106 and Acinetobacter_pittii_IEC338SC__.RAST.CDS.1107
   MetaNetX MNXR80843

4. Peptide-methionine thioredoxin-disulfide S-oxidoreductase (TRDOXOX)
   H2O + Peptide-L-methionine + Oxidized thioredoxin ⇌ Peptide-L-methionine (R)-S-oxide + Reduced thioredoxin  (cytosol)
   Genes: Acinetobacter_pittii_IEC338SC__.RAST.CDS.1991
   MetaNetX MNXR85179

Genes: Acinetobacter_pittii_IEC338SC__.RAST.CDS.1945, Acinetobacter_pittii_IEC338SC__.RAST.CDS.1946, Acinetobacter_pittii_IEC338SC__.RAST.CDS.1942, Acinetobacter_pittii_IEC338SC__.RAST.CDS.1944, Acinetobacter_pittii_IEC338SC__.RAST.CDS.131, Acinetobacter_pittii_IEC338SC__.RAST.CDS.1106, Acinetobacter_pittii_IEC338SC__.RAST.CDS.1107, Acinetobacter_pittii_IEC338SC__.RAST.CDS.1991